Pathway: Glutathione metabolism - Kocuria marina subsp. indica
KEGG pathway kii00480
Organism: Kocuria marina subsp. indica (Prokaryotes > Bacteria > Actinomycetota > Kocuria)
The steps and any description are KEGG's general ones. This genome's genes are matched to them by orthology.
Only part of this genome's gene assignments is listed here.
Class: Metabolism > Metabolism of other amino acids

## Reactions
  L-Glutamate => gamma-L-Glutamyl-L-cysteine. ATP + L-Glutamate + L-Cysteine <=> ADP + Orthophosphate + gamma-L-Glutamyl-L-cysteine (R00894, EC 6.3.2.2). Catalysed by glutamate---cysteine ligase / carboxylate-amine ligase: KocCE7_02405, KocCE7_03425.
  5-Oxoproline => L-Glutamate. ATP + 5-Oxoproline + 2 H2O <=> ADP + Orthophosphate + L-Glutamate (R00251, EC 3.5.2.9). Catalysed by 5-oxoprolinase (ATP-hydrolysing) subunit A: KocCE7_11480.
  Cys-Gly => Glycine + L-Cysteine. Cys-Gly + H2O <=> L-Cysteine + Glycine (R00899, EC 3.4.11.2). Catalysed by aminopeptidase N: pepN (KocCE7_05600), pepN (KocCE7_06540).
  R-S-Cysteinylglycine => S-Substituted L-cysteine + Glycine. R-S-Cysteinylglycine + H2O <=> S-Substituted L-cysteine + Glycine (R04951, EC 3.4.11.2). Catalysed by aminopeptidase N: pepN.
  NADP+ => NADPH. Isocitrate + NADP+ <=> 2-Oxoglutarate + CO2 + NADPH + H+ (R00267, EC 1.1.1.42). Catalysed by isocitrate dehydrogenase: KocCE7_04035.
  NADP+ => NADPH. 6-Phospho-D-gluconate + NADP+ <=> D-Ribulose 5-phosphate + CO2 + NADPH + H+ (R01528, EC 1.1.1.44). Catalysed by 6-phosphogluconate dehydrogenase: gndA (KocCE7_07720).
  NADP+ => NADPH. beta-D-Glucose 6-phosphate + NADP+ <=> D-Glucono-1,5-lactone 6-phosphate + NADPH + H+ (R02736, EC 1.1.1.363, 1.1.1.49). Catalysed by glucose-6-phosphate 1-dehydrogenase: KocCE7_06240.
